A KEGG organism pathway
Organism: Pseudomonas trivialis (Prokaryotes > Bacteria > other Gammaproteobacteria > Pseudomonas)
Projected from a reference pathway through KEGG orthologs, so not all of it need apply to this organism.

[Reaction sequence 1]
1) Pantothenate => D-4'-Phosphopantothenate. ATP + Pantothenate <=> ADP + D-4'-Phosphopantothenate (R03018, EC 2.7.1.33). Catalysed by type III pantothenate kinase: AA957_17345.
2) D-4'-Phosphopantothenate => (R)-4'-Phosphopantothenoyl-L-cysteine. CTP + D-4'-Phosphopantothenate + L-Cysteine <=> CMP + Diphosphate + (R)-4'-Phosphopantothenoyl-L-cysteine (R04231, EC 6.3.2.5). Catalysed by phosphopantothenoylcysteine decarboxylase / phosphopantothenate---cysteine ligase: AA957_15210.
3) (R)-4'-Phosphopantothenoyl-L-cysteine => Pantetheine 4'-phosphate. (R)-4'-Phosphopantothenoyl-L-cysteine <=> Pantetheine 4'-phosphate + CO2 (R03269, EC 4.1.1.36). Catalysed by phosphopantothenoylcysteine decarboxylase / phosphopantothenate---cysteine ligase: AA957_15210.
4) Pantetheine 4'-phosphate <=> Dephospho-CoA. ATP + Pantetheine 4'-phosphate <=> Diphosphate + Dephospho-CoA (R03035, EC 2.7.7.3). Catalysed by pantetheine-phosphate adenylyltransferase: AA957_16110.
5) Dephospho-CoA => CoA. ATP + Dephospho-CoA <=> ADP + CoA (R00130, EC 2.7.1.24). Catalysed by dephospho-CoA kinase: AA957_10040.

[Reaction sequence 2]
1) Uracil <=> 5,6-Dihydrouracil. 5,6-Dihydrouracil + NAD+ <=> Uracil + NADH + H+ (R00977, EC 1.3.1.1). Catalysed by dihydropyrimidine dehydrogenase (NAD+) subunit PreT: AA957_04045; dihydropyrimidine dehydrogenase (NAD+) subunit PreA: AA957_04050.
2) 5,6-Dihydrouracil => 3-Ureidopropionate. 5,6-Dihydrouracil + H2O <=> 3-Ureidopropionate (R02269, EC 3.5.2.2). Catalysed by dihydropyrimidinase: AA957_04040.
3) 3-Ureidopropionate => beta-Alanine. 3-Ureidopropionate + H2O <=> beta-Alanine + CO2 + Ammonia (R00905, EC 3.5.1.6). Catalysed by beta-ureidopropionase / N-carbamoyl-L-amino-acid hydrolase: AA957_04030, AA957_25045.
4) New starting compound: Thymine => (R)-5,6-Dihydrothymine. (R)-5,6-Dihydrothymine + NAD+ <=> Thymine + NADH + H+ (R11026, EC 1.3.1.1). Catalysed by dihydropyrimidine dehydrogenase (NAD+) subunit PreT: AA957_04045; dihydropyrimidine dehydrogenase (NAD+) subunit PreA: AA957_04050.
5) (R)-5,6-Dihydrothymine => (R)-3-Ureidoisobutyrate. (R)-5,6-Dihydrothymine + H2O <=> (R)-3-Ureidoisobutyrate (R03055, EC 3.5.2.2). Catalysed by dihydropyrimidinase: AA957_04040.
6) (R)-3-Ureidoisobutyrate => (R)-3-Amino-2-methylpropanoate. (R)-3-Ureidoisobutyrate + H2O <=> (R)-3-Amino-2-methylpropanoate + CO2 + Ammonia (R04666, EC 3.5.1.6). Catalysed by beta-ureidopropionase / N-carbamoyl-L-amino-acid hydrolase: AA957_04030, AA957_25045.

[Reaction sequence 3 (genes listed for only part of it)]
1) L-Valine <=> 3-Methyl-2-oxobutanoic acid. L-Valine + 2-Oxoglutarate <=> 3-Methyl-2-oxobutanoic acid + L-Glutamate (R01214, EC 2.6.1.42). Catalysed by branched-chain amino acid aminotransferase: AA957_03980.
2) 3-Methyl-2-oxobutanoic acid => 2-Dehydropantoate. 5,10-Methylenetetrahydrofolate + 3-Methyl-2-oxobutanoic acid + H2O <=> Tetrahydrofolate + 2-Dehydropantoate (R01226, EC 2.1.2.11). Catalysed by 3-methyl-2-oxobutanoate hydroxymethyltransferase: AA957_23345, panB (AA957_18760).
3) 2-Dehydropantoate <=> (R)-Pantoate. (R)-Pantoate + NADP+ <=> 2-Dehydropantoate + NADPH + H+ (R02472, EC 1.1.1.169). Catalysed by 2-dehydropantoate 2-reductase: AA957_05585, AA957_20215.
4) New starting compound: L-Aspartate => beta-Alanine. Reaction R00489. No gene is listed for this step.
5) (R)-Pantoate + beta-Alanine => Pantothenate. ATP + (R)-Pantoate + beta-Alanine <=> AMP + Diphosphate + Pantothenate (R02473, EC 6.3.2.1). Catalysed by pantoate--beta-alanine ligase: AA957_18755.

[Further reactions]
3-Aminopropanal => beta-Alanine. 3-Aminopropanal + NAD+ + H2O <=> beta-Alanine + NADH + H+ (R00904, EC 1.2.1.3). Catalysed by aldehyde dehydrogenase (NAD+): AA957_24605.
Pantetheine 4'-phosphate <=> Dephospho-CoA. Dephospho-CoA + H2O <=> Pantetheine 4'-phosphate + AMP (R03036, EC 3.6.1.9). Catalysed by nucleoside triphosphate diphosphatase: AA957_22310.
Acyl-carrier protein => Pantetheine 4'-phosphate + Apo-[acyl-carrier protein]. Acyl-carrier protein + H2O <=> Pantetheine 4'-phosphate + Apo-[acyl-carrier protein] (R01623, EC 3.1.4.14). Catalysed by acyl carrier protein phosphodiesterase: AA957_07190.
Pyruvate => (S)-2-Acetolactate. (S)-2-Acetolactate + CO2 <=> 2 Pyruvate (R00226, EC 2.2.1.6). Catalysed by acetolactate synthase I/II/III large subunit: AA957_06600, AA957_18865; acetolactate synthase I/III small subunit: ilvH (AA957_18870).
(S)-2-Acetolactate => (R)-2,3-Dihydroxy-3-methylbutanoate. (R)-2,3-Dihydroxy-3-methylbutanoate + NADP+ <=> (S)-2-Acetolactate + NADPH + H+ (R04439, EC 1.1.1.86). Catalysed by ketol-acid reductoisomerase: AA957_18875.
(R)-2,3-Dihydroxy-3-methylbutanoate => 3-Methyl-2-oxobutanoic acid. (R)-2,3-Dihydroxy-3-methylbutanoate <=> 3-Methyl-2-oxobutanoic acid + H2O (R04441, EC 4.2.1.9). Catalysed by dihydroxy-acid dehydratase: AA957_16080.
Pantetheine => Pantetheine 4'-phosphate. ATP + Pantetheine <=> ADP + Pantetheine 4'-phosphate (R02971, EC 2.7.1.33). Catalysed by type III pantothenate kinase: AA957_17345.
N-((R)-Pantothenoyl)-L-cysteine => (R)-4'-Phosphopantothenoyl-L-cysteine. ATP + N-((R)-Pantothenoyl)-L-cysteine <=> ADP + (R)-4'-Phosphopantothenoyl-L-cysteine (R04391, EC 2.7.1.33). Catalysed by type III pantothenate kinase: AA957_17345.

Name of this pathway: Pantothenate and CoA biosynthesis - Pseudomonas trivialis
KEGG pathway ptv00770
Class: Metabolism > Metabolism of cofactors and vitamins

[Modules complete in this genome]
Valine/isoleucine biosynthesis, pyruvate => valine / 2-oxobutanoate => isoleucine (M00019)
Pyrimidine degradation, uracil => beta-alanine, thymine => 3-aminoisobutanoate (M00046)
Coenzyme A biosynthesis, pantothenate => CoA (M00120)
